Organism: Herbiconiux flava. Proteins placed by automatic annotation (unreviewed entries).

Member: D-alanine--D-alanine ligase (EC 6.3.2.4). Genes: ddl (BJ984_000755, A0A852SMB1), ddl (BJ984_003163, A0A852STE5)
  2 D-alanine + ATP = D-alanyl-D-alanine + ADP + phosphate + H(+) [RHEA:11224]
Member: UDP-N-acetylmuramate dehydrogenase (EC 1.3.1.98). Genes: murB (BJ984_000236, A0A852S739)
  UDP-N-acetyl-alpha-D-muramate + NADP(+) = UDP-N-acetyl-3-O-(1-carboxyvinyl)-alpha-D-glucosamine + NADPH + H(+) [RHEA:12248]
Member: glutamate racemase (EC 5.1.1.3). Genes: murI (BJ984_002866, A0A852SRX0)
  L-glutamate = D-glutamate [RHEA:12813]
Member: UDP-N-acetylmuramoyl-L-alanine--D-glutamate ligase (EC 6.3.2.9). Genes: murD (BJ984_002393, A0A852SR39)
  UDP-N-acetyl-alpha-D-muramoyl-L-alanine + D-glutamate + ATP = UDP-N-acetyl-alpha-D-muramoyl-L-alanyl-D-glutamate + ADP + phosphate + H(+) [RHEA:16429]
Member: UDP-N-acetylglucosamine 1-carboxyvinyltransferase (EC 2.5.1.7). Genes: murA (BJ984_003166, A0A852SSQ5)
  phosphoenolpyruvate + UDP-N-acetyl-alpha-D-glucosamine = UDP-N-acetyl-3-O-(1-carboxyvinyl)-alpha-D-glucosamine + phosphate [RHEA:18681]
Member: UDP-N-acetylmuramate--L-alanine ligase (EC 6.3.2.8). Genes: murC (BJ984_002396, A0A852SQN8)
  UDP-N-acetyl-alpha-D-muramate + L-alanine + ATP = UDP-N-acetyl-alpha-D-muramoyl-L-alanine + ADP + phosphate + H(+) [RHEA:23372]
Member: UDP-N-acetylmuramoyl-tripeptide--D-alanyl-D-alanine ligase (EC 6.3.2.10). Genes: murF (BJ984_002391, A0A852SR16)
  D-alanyl-D-alanine + UDP-N-acetyl-alpha-D-muramoyl-L-alanyl-gamma-D-glutamyl-meso-2,6-diaminopimelate + ATP = UDP-N-acetyl-alpha-D-muramoyl-L-alanyl-gamma-D-glutamyl-meso-2,6-diaminopimeloyl-D-alanyl-D-alanine + ADP + phosphate + H(+) [RHEA:28374]
Member: phospho-N-acetylmuramoyl-pentapeptide-transferase (EC 2.7.8.13). Genes: mraY (BJ984_002392, A0A852SR82)
  UDP-N-acetyl-alpha-D-muramoyl-L-alanyl-gamma-D-glutamyl-meso-2,6-diaminopimeloyl-D-alanyl-D-alanine + di-trans,octa-cis-undecaprenyl phosphate = di-trans,octa-cis-undecaprenyl diphospho-N-acetyl-alpha-D-muramoyl-L-alanyl-D-glutamyl-meso-2,6-diaminopimeloyl-D-alanyl-D-alanine + UMP [RHEA:28386]
Member: undecaprenyldiphospho-muramoylpentapeptide beta-N-acetylglucosaminyltransferase (EC 2.4.1.227). Genes: murG (BJ984_002395, A0A852SQW1)
  di-trans,octa-cis-undecaprenyl diphospho-N-acetyl-alpha-D-muramoyl-L-alanyl-D-glutamyl-meso-2,6-diaminopimeloyl-D-alanyl-D-alanine + UDP-N-acetyl-alpha-D-glucosamine = di-trans,octa-cis-undecaprenyl diphospho-[N-acetyl-alpha-D-glucosaminyl-(1->4)]-N-acetyl-alpha-D-muramoyl-L-alanyl-D-glutamyl-meso-2,6-diaminopimeloyl-D-alanyl-D-alanine + UDP + H(+) [RHEA:31227]
Member: lipid II isoglutaminyl synthase (glutamine-hydrolyzing) (EC 6.3.5.13); glutaminase (EC 3.5.1.2). Genes: gatD (BJ984_002690, A0A852SRX8)
  beta-D-GlcNAc-(1->4)-Mur2Ac(oyl-L-Ala-gamma-D-Glu-L-Lys-D-Ala-D-Ala)-di-trans,octa-cis-undecaprenyl diphosphate + L-glutamine + ATP + H2O = beta-D-GlcNAc-(1->4)-Mur2Ac(oyl-L-Ala-D-isoglutaminyl-L-Lys-D-Ala-D-Ala)-di-trans,octa-cis-undecaprenyl diphosphate + L-glutamate + ADP + phosphate + H(+) [RHEA:57928]
  L-glutamine + H2O = L-glutamate + NH4(+) [RHEA:15889]
Member: lipid II isoglutaminyl synthase (glutamine-hydrolyzing) (EC 6.3.5.13). Genes: murT (BJ984_002691, A0A852SRX7)
  beta-D-GlcNAc-(1->4)-Mur2Ac(oyl-L-Ala-gamma-D-Glu-L-Lys-D-Ala-D-Ala)-di-trans,octa-cis-undecaprenyl diphosphate + L-glutamine + ATP + H2O = beta-D-GlcNAc-(1->4)-Mur2Ac(oyl-L-Ala-D-isoglutaminyl-L-Lys-D-Ala-D-Ala)-di-trans,octa-cis-undecaprenyl diphosphate + L-glutamate + ADP + phosphate + H(+) [RHEA:57928]
  beta-D-GlcNAc-(1->4)-Mur2Ac(oyl-L-Ala-gamma-D-Glu-L-Lys-D-Ala-D-Ala)-di-trans,octa-cis-undecaprenyl diphosphate + ATP = beta-D-GlcNAc-(1->4)-Mur2Ac(oyl-L-Ala-gamma-D-O-P-Glu-L-Lys-D-Ala-D-Ala)-di-trans,octa-cis-undecaprenyl diphosphate + ADP [RHEA:59488]
  beta-D-GlcNAc-(1->4)-Mur2Ac(oyl-L-Ala-gamma-D-O-P-Glu-L-Lys-D-Ala-D-Ala)-di-trans,octa-cis-undecaprenyl diphosphate + NH4(+) = beta-D-GlcNAc-(1->4)-Mur2Ac(oyl-L-Ala-D-isoglutaminyl-L-Lys-D-Ala-D-Ala)-di-trans,octa-cis-undecaprenyl diphosphate + phosphate + H(+) [RHEA:57932]
Other members. Genes: murE (BJ984_002390, A0A852SR22)

Pathway: peptidoglycan biosynthesis (cell wall biogenesis) in Herbiconiux flava.
